Organism: Streptomyces regalis. Proteins placed by automatic annotation (unreviewed entries).

Other members. Genes: ADL12_04890 (A0A0X3VJC6), ADL12_27675 (A0A117MQ77)

Pathway: L-arabinan degradation (glycan metabolism) in Streptomyces regalis.
